Organism: Elaeis guineensis
Source: MapMan bin assignment (PLAZA 5.0)

Genes assigned to this bin (1):
- p5.00_sc00032_p0057

MapMan bin: Cell cycle organisation > mitosis and meiosis > chromatin condensation > condensin I complex > component CAP-D2A
Identifier: 13.3.1.2.1
Parent bin: Cell cycle organisation > mitosis and meiosis > chromatin condensation > condensin I complex
